# Arginine and proline metabolism - Stieleria magnilauensis
KEGG pathway smae00330
Organism: Stieleria magnilauensis (Prokaryotes > Bacteria > Planctomycetota > Stieleria)
Derived from the reference map by orthology, which does not show that the pathway is active here.
Only part of this genome's gene assignments is listed here.
Class: Metabolism > Amino acid metabolism

Proline biosynthesis, glutamate => proline (module M00015, complete in this genome):
Step 1: L-Glutamate => L-Glutamyl 5-phosphate. ATP + L-Glutamate <=> ADP + L-Glutamyl 5-phosphate (R00239, EC 2.7.2.11). Catalysed by glutamate 5-kinase: proB (TBK1r_29160).
Step 2: L-Glutamyl 5-phosphate => L-Glutamate 5-semialdehyde. L-Glutamate 5-semialdehyde + Orthophosphate + NADP+ <=> L-Glutamyl 5-phosphate + NADPH + H+ (R03313, EC 1.2.1.41). Catalysed by glutamate-5-semialdehyde dehydrogenase: proA_3 (TBK1r_33780).
Step 3: L-Glutamate 5-semialdehyde <=> (S)-1-Pyrroline-5-carboxylate. L-Glutamate 5-semialdehyde <=> (S)-1-Pyrroline-5-carboxylate + H2O (R03314). Non-enzymatic.
Step 4: (S)-1-Pyrroline-5-carboxylate <=> L-Proline. L-Proline + NADP+ <=> (S)-1-Pyrroline-5-carboxylate + NADPH + H+ (R01251, EC 1.5.1.2). Catalysed by pyrroline-5-carboxylate reductase: proC (TBK1r_77510).

Proline degradation, proline => glutamate (module M00970, complete in this genome):
Step 1: L-Proline => (S)-1-Pyrroline-5-carboxylate. L-Proline + Quinone <=> (S)-1-Pyrroline-5-carboxylate + Hydroquinone (R01253, EC 1.5.5.2). Catalysed by RHH-type transcriptional regulator, proline utilization regulon repressor / proline dehydrogenase / delta 1-pyrroline-5-carboxylate dehydrogenase: rocA (TBK1r_70170).
Step 2: (S)-1-Pyrroline-5-carboxylate <=> L-Glutamate 5-semialdehyde. L-Glutamate 5-semialdehyde <=> (S)-1-Pyrroline-5-carboxylate + H2O (R03314). Non-enzymatic.
Step 3: L-Glutamate 5-semialdehyde => L-Glutamate. L-Glutamate 5-semialdehyde + NADP+ + H2O <=> L-Glutamate + NADPH + H+ (R13148, EC 1.2.1.88). Catalysed by RHH-type transcriptional regulator, proline utilization regulon repressor / proline dehydrogenase / delta 1-pyrroline-5-carboxylate dehydrogenase: rocA.

Polyamine biosynthesis, arginine => agmatine => putrescine => spermidine (module M00133, partly present):
Step 1: L-Arginine => Agmatine. L-Arginine <=> Agmatine + CO2 (R00566, EC 4.1.1.19). Catalysed by arginine decarboxylase: speA (TBK1r_79170).
Step 2: Agmatine => Putrescine. Reaction R01157.
Step 3: New starting compound: S-Adenosyl-L-methionine => S-Adenosylmethioninamine. S-Adenosyl-L-methionine + H+ <=> S-Adenosylmethioninamine + CO2 (R00178, EC 4.1.1.50). Catalysed by S-adenosylmethionine decarboxylase: speH (TBK1r_20110).
Step 4: S-Adenosylmethioninamine + Putrescine => Spermidine. S-Adenosylmethioninamine + Putrescine <=> 5'-Methylthioadenosine + Spermidine (R01920, EC 2.5.1.16). Catalysed by spermidine synthase: speE_1 (TBK1r_20070).

Arginine succinyltransferase pathway, arginine => glutamate (module M00879, partly present):
Step 1: L-Arginine => N2-Succinyl-L-arginine. Succinyl-CoA + L-Arginine <=> CoA + N2-Succinyl-L-arginine (R00832, EC 2.3.1.109). Catalysed by arginine N-succinyltransferase: aruG (TBK1r_28320).
Step 2: N2-Succinyl-L-arginine => N2-Succinyl-L-ornithine. N2-Succinyl-L-arginine + 2 H2O <=> N2-Succinyl-L-ornithine + CO2 + 2 Ammonia (R04189, EC 3.5.3.23). Catalysed by succinylarginine dihydrolase: astB (TBK1r_28300).
Step 3: N2-Succinyl-L-ornithine => N-Succinyl-L-glutamate 5-semialdehyde. Reaction R04217.
Step 4: N-Succinyl-L-glutamate 5-semialdehyde => N-Succinyl-L-glutamate. N-Succinyl-L-glutamate 5-semialdehyde + NAD+ + H2O <=> N-Succinyl-L-glutamate + NADH + H+ (R05049, EC 1.2.1.71). Catalysed by succinylglutamic semialdehyde dehydrogenase: astD (TBK1r_28310).
Step 5: N-Succinyl-L-glutamate => L-Glutamate. Reaction R00411.

Further reactions:
N4-Acetylaminobutanal => 4-Acetamidobutanoate. N4-Acetylaminobutanal + NAD+ + H2O <=> 4-Acetamidobutanoate + NADH + H+ (R05050, EC 1.2.1.3). Catalysed by aldehyde dehydrogenase (NAD+): aldA (TBK1r_50290), puuC (TBK1r_58000).
(S)-1-Pyrroline-5-carboxylate <=> L-Proline. L-Proline + NAD+ <=> (S)-1-Pyrroline-5-carboxylate + NADH + H+ (R01248, EC 1.5.1.2). Catalysed by pyrroline-5-carboxylate reductase: proC.
Agmatine => N-Carbamoylputrescine. Agmatine + H2O <=> N-Carbamoylputrescine + Ammonia (R01416, EC 3.5.3.12). Catalysed by agmatine deiminase: aguA_2 (TBK1r_78840).
4-Aminobutyraldehyde => 4-Aminobutanoate. 4-Aminobutyraldehyde + NADP+ + H2O <=> 4-Aminobutanoate + NADPH + H+ (R01986, EC 1.2.1.3). Catalysed by aldehyde dehydrogenase (NAD+): aldA, puuC.
4-Aminobutyraldehyde => 4-Aminobutanoate. 4-Aminobutyraldehyde + NAD+ + H2O <=> 4-Aminobutanoate + NADH + H+ (R02549, EC 1.2.1.3). Catalysed by aldehyde dehydrogenase (NAD+): aldA, puuC.
Creatinine => N-Methylhydantoin. Creatinine + H2O <=> N-Methylhydantoin + Ammonia (R02922, EC 3.5.4.21). Catalysed by cytosine/creatinine deaminase: tadA_2 (TBK1r_33410).
L-Glutamate 5-semialdehyde => L-Glutamate. L-Glutamate 5-semialdehyde + NAD+ + H2O <=> L-Glutamate + NADH + H+ (R00245, EC 1.2.1.88). Catalysed by RHH-type transcriptional regulator, proline utilization regulon repressor / proline dehydrogenase / delta 1-pyrroline-5-carboxylate dehydrogenase: rocA.
(S)-1-Pyrroline-5-carboxylate => L-Glutamate. (S)-1-Pyrroline-5-carboxylate + NAD+ + 2 H2O <=> L-Glutamate + NADH + H+ (R00707, EC 1.2.1.88). Catalysed by RHH-type transcriptional regulator, proline utilization regulon repressor / proline dehydrogenase / delta 1-pyrroline-5-carboxylate dehydrogenase: rocA.
L-1-Pyrroline-3-hydroxy-5-carboxylate => Hydroxyproline. Hydroxyproline + NAD+ <=> L-1-Pyrroline-3-hydroxy-5-carboxylate + NADH + H+ (R03291, EC 1.5.1.2). Catalysed by pyrroline-5-carboxylate reductase: proC.
L-1-Pyrroline-3-hydroxy-5-carboxylate => Hydroxyproline. Hydroxyproline + NADP+ <=> L-1-Pyrroline-3-hydroxy-5-carboxylate + NADPH + H+ (R03293, EC 1.5.1.2). Catalysed by pyrroline-5-carboxylate reductase: proC.
L-4-Hydroxyglutamate semialdehyde => L-erythro-4-Hydroxyglutamate. L-erythro-4-Hydroxyglutamate + NADH + H+ <=> L-4-Hydroxyglutamate semialdehyde + NAD+ + H2O (R05051, EC 1.2.1.88). Catalysed by RHH-type transcriptional regulator, proline utilization regulon repressor / proline dehydrogenase / delta 1-pyrroline-5-carboxylate dehydrogenase: rocA.
L-1-Pyrroline-3-hydroxy-5-carboxylate => L-erythro-4-Hydroxyglutamate. L-1-Pyrroline-3-hydroxy-5-carboxylate + NAD+ + 2 H2O <=> L-erythro-4-Hydroxyglutamate + NADH + H+ (R04444, EC 1.2.1.88). Catalysed by RHH-type transcriptional regulator, proline utilization regulon repressor / proline dehydrogenase / delta 1-pyrroline-5-carboxylate dehydrogenase: rocA.
L-1-Pyrroline-3-hydroxy-5-carboxylate => L-erythro-4-Hydroxyglutamate. L-1-Pyrroline-3-hydroxy-5-carboxylate + NADP+ + 2 H2O <=> L-erythro-4-Hydroxyglutamate + NADPH + H+ (R04445, EC 1.2.1.88). Catalysed by RHH-type transcriptional regulator, proline utilization regulon repressor / proline dehydrogenase / delta 1-pyrroline-5-carboxylate dehydrogenase: rocA.
cis-3-Hydroxy-L-proline => 1-Pyrroline-2-carboxylate. cis-3-Hydroxy-L-proline <=> 1-Pyrroline-2-carboxylate + H2O (R11625, EC 4.2.1.171). Catalysed by cis-L-3-hydroxyproline dehydratase: hpbD (TBK1r_28770).

Modules complete in this genome:
Proline biosynthesis, glutamate => proline (M00015)
Proline degradation, proline => glutamate (M00970)
